EMBL GEMs Nocardioides exalbidus DSM 22017: Sulfur metabolism
Organism: Nocardioides exalbidus DSM 22017
3 reactions and 3 genes.
The model file names no subsystems; reactions are grouped by the subsystem or pathway that their identifiers have in BiGG, VMH, KEGG or MetaCyc, so a group may be only a fragment of its pathway.

reaction | equation | compartment | EC | gene rule | PMID
FMNH2 dependent monooxygenase | Reduced FMN + O2 + Taurine -> Aminoacetaldehyde + FMN + H+ + H2O + Sulfite | cytosol | - | WP_090967776.1 | -
MSHAMID | H2O + Bimane conjugated mycothiol (mtb) -> 1D-myo-inositol 2-deoxy-D-glucopyranoside + Acetyl-cystine-bimane | cytosol | - | WP_090967672.1 | -
Mycothiol synthase | Acetyl-CoA + Cys-1D-myo-inositol 2-deoxy-D-glucopyranoside -> Coenzyme A + Mycothiol (reduced) | cytosol | - | WP_090968041.1 | -

Genes: WP_090967776.1, WP_090967672.1, WP_090968041.1